Organism: Triticum aestivum
Source: MapMan bin assignment (PLAZA 5.0)

Genes assigned to this bin (3):
- LOC123044766 (COP9 signalosome complex subunit 7)
- LOC123188493 (COP9 signalosome complex subunit 7)
- LOC123052702 (COP9 signalosome complex subunit 7)

MapMan bin: Protein homeostasis > ubiquitin-proteasome system > ubiquitin-fold protein deconjugation > RUB deconjugation > COP9 signalosome complex > component CSN7
Identifier: 19.2.3.3.1.7
Parent bin: Protein homeostasis > ubiquitin-proteasome system > ubiquitin-fold protein deconjugation > RUB deconjugation > COP9 signalosome complex
